CMP-KDO biosynthesis II (from D-arabinose 5-phosphate)

Organism: Zea mays M37W
Source: MaizeGDB_E2P2_M37W E2P2 pathway table (computationally predicted pathway/genome database)

Identifier: PWY-5111
Synonyms: CMP-3-deoxy-D-manno-octulosonate biosynthesis
Pathway class: CMP-sugar Biosynthesis; CMP-3-deoxy-D-manno-octulosonate Biosynthesis
Linked pathways: CMP-3-deoxy-β-D-manno-octulosonate -> Kdo transfer to lipid IVA I
Evidence in the reference record: experimental
References: PMID 12754267, 12970500, 15070398, 11050325

Summary (from the reference record of this pathway):
General Information: The acid sugar 3-deoxy-α-D-manno-2-octulosonate (KDO), in addition to being an important component of the lipopolysaccharides of Gram-negative bacteria, is also a component of the rhamnogalacturonan II (RGII) pectin fraction of the primary cell walls of most higher plants, including dicots, monocots and gymnosperms [PMID 7958328, 9779594]. To date, the specific contribution of KDO to RGII function, as well as the pathway leading to the synthesis, activation and incorporation of KDO into this polysaccharide remain largely unknown. In order to be incorporated into cell wall polymers, KDO requires to be activated; free KDO cannot be directly incorporated. This activation occurs through the unusual coupling of KDO to the monophosphonucleotide CMP, rather than to the more common diphosphonucleotides [PMID 11050325]. Enzymatic steps: The first two steps of this pathway deal with the formation of KDO from aldehydo-D-arabinose 5-phosphate. The first reaction is catalyzed by a family of genes called KDOPS (3-deoxy-D-manno-octulosonate-8-phosphate synthase). The bacterial KDOPSs are grouped in two classes: Class I and Class II. It has been proposed that the plant KDOPSs belong to a third class (stable against thermal denaturation, dimeric and non-metallo-enzymes) [PMID 15070398]. No plant enzymes have yet been shown to catalyze reaction EC 3.1.3.45 [PMID 15070398]. The last step of the pathway corresponds to the activation step of KDO. This step is catalyzed by a 3-deoxy-manno-octulosonate cytidylyltransferase called CMP-3-deoxy-D-manno-2-octulosonate synthetase (CKS). To date the only characterized representative of plant CKSs is the maize ZmCKS [PMID 10829033]. Note on this pathway variant: This pathway is almost identical to its variant CMP-3-deoxy-D-manno-octulosonate biosynthesis. The difference lies in the first step. Indeed, in plants (represented in this pathway), the origin of aldehydo-D-arabinose 5-phosphate is unknown and it was therefore judged inappropriate to include the isomerisation step of D-ribulose 5-phosphate into aldehydo-D-arabinose 5-phosphate in this pathways. This conversion, however, has not been disproved; but remains to be ascertained in plants.

Reactions in order:
1. D-arabinofuranose 5-phosphate + H2O + phosphoenolpyruvate => 3-deoxy-D-manno-octulosonate 8-phosphate + phosphate (EC 2.5.1.55; KDO-8PSYNTH-RXN)
   enzyme: 3-deoxy-8-phosphooctulonate synthase, encoded by Zm00032ab142370
2. 3-deoxy-D-manno-octulosonate 8-phosphate + H2O => 3-deoxy-α-D-manno-2-octulosonate + phosphate (EC 3.1.3.45; KDO-8PPHOSPHAT-RXN)
   no enzyme is linked to this step in the database
3. 3-deoxy-α-D-manno-2-octulosonate + CTP => CMP-3-deoxy-β-D-manno-octulosonate + diphosphate (EC 2.7.7.38; CPM-KDOSYNTH-RXN)
   enzyme: 3-deoxy-manno-octulosonate cytidylyltransferase, encoded by Zm00032ab359130

Genes (2): Zm00032ab142370, Zm00032ab359130
